Organism: Lupinus albus
Source: MapMan bin assignment (PLAZA 5.0)

Genes assigned to this bin (1):
- Lalb_Chr09g0320081

MapMan bin: External stimuli response > temperature > cold response > cold sensor (COLD1)
Identifier: 26.4.3.1
Parent bin: External stimuli response > temperature > cold response
